Organism: Propionibacterium cyclohexanicum. Proteins placed by automatic annotation (unreviewed entries).

Sub-pathway: isopentenyl diphosphate from 1-deoxy-D-xylulose 5-phosphate
Step 1 of 6: 1-deoxy-D-xylulose-5-phosphate reductoisomerase (EC 1.1.1.267). Genes: dxr (SAMN05443377_101157, A0A1H9PN07)
  2-C-methyl-D-erythritol 4-phosphate + NADP(+) = 1-deoxy-D-xylulose 5-phosphate + NADPH + H(+) [RHEA:13717]
Step 2 of 6: 2-C-methyl-D-erythritol 4-phosphate cytidylyltransferase (EC 2.7.7.60). Genes: ispD (SAMN05443377_11642, A0A1H9SVE4)
  2-C-methyl-D-erythritol 4-phosphate + CTP + H(+) = 4-CDP-2-C-methyl-D-erythritol + diphosphate [RHEA:13429]
Step 3 of 6: 4-(cytidine 5'-diphospho)-2-C-methyl-D-erythritol kinase (EC 2.7.1.148). Genes: ispE (SAMN05443377_10781, A0A1H9RHJ8)
  4-CDP-2-C-methyl-D-erythritol + ATP = 4-CDP-2-C-methyl-D-erythritol 2-phosphate + ADP + H(+) [RHEA:18437]
Step 4 of 6: 2-C-methyl-D-erythritol 2,4-cyclodiphosphate synthase (EC 4.6.1.12). Genes: ispF (SAMN05443377_11643, A0A1H9SVG3)
  4-CDP-2-C-methyl-D-erythritol 2-phosphate = 2-C-methyl-D-erythritol 2,4-cyclic diphosphate + CMP [RHEA:23864]
Step 5 of 6: (E)-4-hydroxy-3-methylbut-2-enyl-diphosphate synthase (flavodoxin) (EC 1.17.7.3). Genes: ispG (SAMN05443377_101158, A0A1H9PP73)
  (2E)-4-hydroxy-3-methylbut-2-enyl diphosphate + oxidized [flavodoxin] + H2O + 2 H(+) = 2-C-methyl-D-erythritol 2,4-cyclic diphosphate + reduced [flavodoxin] [RHEA:43604]
Step 6 of 6: 4-hydroxy-3-methylbut-2-enyl diphosphate reductase (EC 1.17.7.4). Genes: ispH (SAMN05443377_10737, A0A1H9RFW8)
  dimethylallyl diphosphate + 2 oxidized [2Fe-2S]-[ferredoxin] + H2O = (2E)-4-hydroxy-3-methylbut-2-enyl diphosphate + 2 reduced [2Fe-2S]-[ferredoxin] + 2 H(+) [RHEA:24825]
  isopentenyl diphosphate + 2 oxidized [2Fe-2S]-[ferredoxin] + H2O = (2E)-4-hydroxy-3-methylbut-2-enyl diphosphate + 2 reduced [2Fe-2S]-[ferredoxin] + 2 H(+) [RHEA:24488]

Pathway: isopentenyl diphosphate biosynthesis via DXP pathway (isoprenoid biosynthesis) in Propionibacterium cyclohexanicum.
